# Solute transport > carrier-mediated transport > DMT superfamily > NST-TPT group > nucleotide sugar transporter (UAfT)

Organism: Manihot esculenta
Source: MapMan bin assignment (MapMan store resource 540)

Genes assigned to this bin (4):
- LOC110604038 (probable sugar phosphate/phosphate translocator At5g25400)
- LOC110611079 (probable sugar phosphate/phosphate translocator At1g48230)
- LOC110611938 (probable sugar phosphate/phosphate translocator At5g25400)
- manes.s079400

Identifier: 24.2.1.1.10
Parent bin: Solute transport > carrier-mediated transport > DMT superfamily > NST-TPT group
